A pathway in Pan troglodytes.

How the pathway is wired:
- Ca²⁺ [endoplasmic reticulum] -- Ca²⁺ [endoplasmic reticulum]
- Ca²⁺ [endoplasmic reticulum] stimulates TNNC1:TNNC2:TNNI1:TNNI2:TNNI3:TNNT1:TNNT2:TNNT3 complex
- TNNC1:TNNC2:TNNI1:TNNI2:TNNI3:TNNT1:TNNT2:TNNT3 complex binds (TPM1, TPM3, TPM2, TPM4)
- (TPM1, TPM3, TPM2, TPM4) binds (ACTA1, ACTC1, ACTG1, ACTA2, ACTB, ACTG2)
- (ACTA1, ACTC1, ACTG1, ACTA2, ACTB, ACTG2) binds Myosin
- Caffeine stimulates (RYR1, RYR2, RYR3)
- (RYR1, RYR2, RYR3) catalyses RYR2 [endoplasmic reticulum]

Also drawn, without a connecting line: MYL1; MYL2; MYH1; MYH2; MYL3; MYLPF (MYL11); MYH3; MYH4; MYH16; MYH6; MYH7; MYH8; MYH13; Excitation contraction coupling; Diaphragmatic contractility; Inotropy; Chronotropy; MYH11; MYL6; MYL9

Members (37): RYR1, RYR2, RYR3, TPM1, TPM3, TPM2, TPM4, ACTA1, ACTC1, ACTG1, ACTA2, ACTB, ACTG2, MYH1, MYH3, MYH16, MYH7, MYH2, MYH4, MYH6, MYH8, MYH13, MYL1, MYL3, MYL2, MYL11, MYH11, MYL9, MYL6, TNNC1, TNNC2, TNNI1, TNNI2, TNNI3, TNNT1, TNNT2, TNNT3

Compounds: Caffeine (CHEBI:27732), Ca²⁺ (CHEBI:29108)

Pathway name: Caffeine in myocytes
Pan troglodytes pathway, WikiPathways WP5603
This pathway was inferred from Homo sapiens pathway WP5603.gpml (WP5603_r142308) with a 95.0% conversion rate.
Classified as: smooth muscle cell; cell of skeletal muscle; cardiac muscle cell; muscle cell

Caffeine promotes intracellular calcium release by activating ryanodine receptors on the sarcoplasmic reticulum of skeletal and smooth muscle, enhancing muscle contraction.  Inspired by Figure 1 in Kumar and Lipshultz, 2019.

Linked pathways: Blood vessels; Neurons; Myocytes
Diagram labels: Mechanism of action of caffeine on:; Skeletal muscle cell; Myocyte; Myosin heavy chain; Myosin light chain; Caffeine boosts muscle contraction by increasing calcium release from the sarcoplasmic reticulum.; Ryanodine receptor; Cardiac muscle cell; Myofilament; Troponin; Tropomyosin; Actin; Smooth muscle cell
Notes on components:
- RYR1: "RyR" in source
- RYR2: "RyR" in source
- RYR3: "RyR" in source
- TPM1: "TM" in source
- TPM3: "TM" in source
- TPM2: "TM" in source
- TPM4: "TM" in source
- ACTA1: "A" in source
- ACTC1: "A" in source
- ACTG1: "A" in source
- ACTA2: "A" in source
- ACTB: "A" in source
- ACTG2: "A" in source
- MYH1: "M" in source
- MYH3: "M" in source
- MYH16: "M" in source
- MYH7: "M" in source
- MYH2: "M" in source
- MYH4: "M" in source
- MYH6: "M" in source
- MYH8: "M" in source
- MYH13: "M" in source
- MYL1: "M" in source
- MYL3: "M" in source
- MYL2: "M" in source
- MYLPF (MYL11): "M" in source
- MYH11: "M" in source
- MYL9: "M" in source
- MYL6: "M" in source
References:
- Kumar VHS et al. (2019) Caffeine and Clinical Outcomes in Premature Neonates. Children (Basel). PMID 31653108